Organism: Homo sapiens

Components:
TLR5 (Toll-like receptor 5, UniProt O60602)
ACOT11 (Acyl-coenzyme A thioesterase 11, UniProt Q8WXI4)
ACOT12 (Acetyl-coenzyme A thioesterase, UniProt Q8WYK0)
TEKT2 (Tektin-2, UniProt Q9UIF3)

hu.MAP: huMAP3_10864.1
Evidence: machine learning method evidence used in automatic assertion (ECO:0008004)

Complex: Predicted complex ACOT11-ACOT12-TEKT2-TLR5
Complex Portal accession: CPX-15610